Organism: Emergomyces pasteurianus Ep9510. Proteins placed by automatic annotation (unreviewed entries).

Sub-pathway: L-valine from pyruvate
Step 1 of 4: acetolactate synthase (EC 2.2.1.6). Genes: AJ78_01850 (A0A1J9PPJ2)
  2 pyruvate + H(+) = (2S)-2-acetolactate + CO2 [RHEA:25249]
Step 2 of 4: ketol-acid reductoisomerase (NADP(+)) (EC 1.1.1.86); ketol-acid reductoisomerase [NAD(P)(+)] (EC 1.1.1.383). Genes: AJ78_08231 (A0A1J9Q3P7)
  (2R)-2,3-dihydroxy-3-methylbutanoate + NADP(+) = (2S)-2-acetolactate + NADPH + H(+) [RHEA:22068]
  (2R,3R)-2,3-dihydroxy-3-methylpentanoate + NADP(+) = (S)-2-ethyl-2-hydroxy-3-oxobutanoate + NADPH + H(+) [RHEA:13493]
Step 3 of 4: dihydroxy-acid dehydratase (EC 4.2.1.9). Genes: AJ78_07181 (A0A1J9P7W7)
  (2R)-2,3-dihydroxy-3-methylbutanoate = 3-methyl-2-oxobutanoate + H2O [RHEA:24809]
  (2R,3R)-2,3-dihydroxy-3-methylpentanoate = (S)-3-methyl-2-oxopentanoate + H2O [RHEA:27694]
Step 3 of 4: dihydroxy-acid dehydratase (EC 4.2.1.9). Genes: AJ78_03497 (A0A1J9PIL8)
  (2R,3R)-2,3-dihydroxy-3-methylpentanoate = (S)-3-methyl-2-oxopentanoate + H2O [RHEA:27694]
  (2R)-2,3-dihydroxy-3-methylbutanoate = 3-methyl-2-oxobutanoate + H2O [RHEA:24809]

Not placed at a step:
Other members. Genes: AJ78_01127 (A0A1J9PQZ4)

Pathway: L-valine biosynthesis (amino-acid biosynthesis) in Emergomyces pasteurianus Ep9510.
